# Carbohydrate metabolism > starch metabolism > degradation > hydrolysis and phosphorolysis > amylase activities > alpha amylase

Organism: Miscanthus sinensis
Source: MapMan bin assignment (PLAZA 5.0)

Genes assigned to this bin (17):
Misin03G202300, Misin07G504500, Misin13G135500, Misin07G284200, Misin12G065800, Misin05G257000, Misin08G299000, Misin11G063600, Misin01G361800, Misin03G153100, Misin03G158600, Misin04G207500, MisinT282800, Misin04G177400, Misin08G298900, Misin04G171500, Misin07G284700

Identifier: 3.2.3.3.1.1
Parent bin: Carbohydrate metabolism > starch metabolism > degradation > hydrolysis and phosphorolysis > amylase activities
